Pathway: Thiamine metabolism - Nitrososphaera viennensis
KEGG pathway nvn00730
Organism: Nitrososphaera viennensis (Prokaryotes > Archaea > Nitrososphaerota > Nitrososphaera)
Derived from the reference map by orthology, which does not show that the pathway is active here.
Class: Metabolism > Metabolism of cofactors and vitamins

Thiamine biosynthesis, archaea, AIR (+ NAD+) => TMP/TPP (module M00896, complete in this genome):
1) Glycine + NAD+ => ADP-5-ethyl-4-methylthiazole-2-carboxylate. NAD+ + Glycine + Hydrogen sulfide <=> Nicotinamide + ADP-5-ethyl-4-methylthiazole-2-carboxylate + 3 H2O (R12026, EC 2.4.2.59). Catalysed by sulfide-dependent adenosine diphosphate thiazole synthase: NVIE_008130.
2) ADP-5-ethyl-4-methylthiazole-2-carboxylate => 2-(2-Carboxy-4-methylthiazol-5-yl)ethyl phosphate. Reaction R10711. No gene is listed for this step.
3) New starting compound: Aminoimidazole ribotide => 4-Amino-2-methyl-5-(phosphooxymethyl)pyrimidine. Aminoimidazole ribotide + S-Adenosyl-L-methionine <=> 4-Amino-2-methyl-5-(phosphooxymethyl)pyrimidine + 5'-Deoxyadenosine + L-Methionine + Formate + CO (R03472, EC 4.1.99.17). Catalysed by phosphomethylpyrimidine synthase: thiC (NVIE_006750).
4) 4-Amino-2-methyl-5-(phosphooxymethyl)pyrimidine => 4-Amino-5-hydroxymethyl-2-methylpyrimidine diphosphate. ATP + 4-Amino-2-methyl-5-(phosphooxymethyl)pyrimidine <=> ADP + 4-Amino-5-hydroxymethyl-2-methylpyrimidine diphosphate (R04509, EC 2.7.4.7). Catalysed by hydroxymethylpyrimidine kinase / phosphomethylpyrimidine kinase / thiamine-phosphate diphosphorylase: thiD (NVIE_006780).
5) 4-Amino-5-hydroxymethyl-2-methylpyrimidine diphosphate + 2-(2-Carboxy-4-methylthiazol-5-yl)ethyl phosphate => Thiamin monophosphate. 4-Amino-5-hydroxymethyl-2-methylpyrimidine diphosphate + 2-(2-Carboxy-4-methylthiazol-5-yl)ethyl phosphate <=> Thiamin monophosphate + Diphosphate + CO2 (R10712, EC 2.5.1.3). Catalysed by hydroxymethylpyrimidine kinase / phosphomethylpyrimidine kinase / thiamine-phosphate diphosphorylase: thiD.
6) Thiamin monophosphate => Thiamin diphosphate. ATP + Thiamin monophosphate <=> ADP + Thiamin diphosphate (R00617, EC 2.7.4.16). Catalysed by thiamine-monophosphate kinase: thiL (NVIE_015300).

Thiamine salvage pathway, HMP/HET => TMP (module M00899, partly present):
1) 5-(2-Hydroxyethyl)-4-methylthiazole => 4-Methyl-5-(2-phosphooxyethyl)thiazole. Reaction R04448. No gene is listed for this step.
2) New starting compound: 4-Amino-5-hydroxymethyl-2-methylpyrimidine => 4-Amino-2-methyl-5-(phosphooxymethyl)pyrimidine. ATP + 4-Amino-5-hydroxymethyl-2-methylpyrimidine <=> ADP + 4-Amino-2-methyl-5-(phosphooxymethyl)pyrimidine (R03471, EC 2.7.1.49). Catalysed by hydroxymethylpyrimidine kinase / phosphomethylpyrimidine kinase / thiamine-phosphate diphosphorylase: thiD.
3) 4-Amino-2-methyl-5-(phosphooxymethyl)pyrimidine => 4-Amino-5-hydroxymethyl-2-methylpyrimidine diphosphate. Reaction R04509 (thiD), as in step 4 of module M00896.
4) 4-Amino-5-hydroxymethyl-2-methylpyrimidine diphosphate + 4-Methyl-5-(2-phosphooxyethyl)thiazole => Thiamin monophosphate. 4-Amino-5-hydroxymethyl-2-methylpyrimidine diphosphate + 4-Methyl-5-(2-phosphooxyethyl)thiazole <=> Diphosphate + Thiamin monophosphate (R03223, EC 2.5.1.3). Catalysed by hydroxymethylpyrimidine kinase / phosphomethylpyrimidine kinase / thiamine-phosphate diphosphorylase: thiD.

Further reactions:
- Thiamin diphosphate => Thiamin triphosphate. Thiamin diphosphate + ADP <=> Thiamin triphosphate + AMP (R11319, EC 2.7.4.3). Catalysed by adenylate kinase: adkA (NVIE_1414).
- [Enzyme]-cysteine + L-Cysteine => [Enzyme]-S-sulfanylcysteine. [Enzyme]-cysteine + L-Cysteine <=> [Enzyme]-S-sulfanylcysteine + L-Alanine (R07460, EC 2.8.1.7). Catalysed by cysteine desulfurase: iscS (NVIE_013760).

Modules complete in this genome:
- Thiamine biosynthesis, archaea, AIR (+ NAD+) => TMP/TPP (M00896)
